DUMP biosynthesis in Micromonas pusilla CCMP1545

Class: Pyrimidine metabolism. Proteins placed by automatic annotation (unreviewed entries).

Sub-pathway: dUMP from dCTP (dUTP route)
Step 2 of 2: dUTP diphosphatase (EC 3.6.1.23). Genes: MICPUCDRAFT_54088 (C1N8H6)
  dUTP + H2O = dUMP + diphosphate + H(+) [RHEA:10248]
